A KEGG organism pathway
Organism: Suncus etruscus (white-toothed pygmy shrew) (Eukaryotes > Animals > Mammals > Eulipotyphla)
Projected from a reference pathway through KEGG orthologs, so not all of it need apply to this organism.

Interactions and regulation (reference wiring, genes placed by orthology):
  TNF induces expression of VCAM1, SELE and ICAM1.
  TLR9 activates MYD88.
  THOP1 inhibits KNG1.
  IFNG induces expression of ICAM1 and IDO2/IDO1/126022054 [IDO].
  F2RL1 activates 126003511 [GNAQ].
  126003511 [GNAQ] indirectly activates PLCB1 group (PLCB1, PLCB3, PLCB4, PLCB2).
  PLCB1 group indirectly activates PRKCA/PRKCB/PRKCG via Calcium cation.

Genes:
  IDO2 (126006487): indoleamine 2,3-dioxygenase 2 [K00463; EC 1.13.11.52]
  IDO1 (126007259): indoleamine 2,3-dioxygenase 1 [K00463; EC 1.13.11.52]
  126022054: LOW QUALITY PROTEIN: indoleamine 2,3-dioxygenase 1-like [K00463; EC 1.13.11.52]
  THOP1 (126031140): thimet oligopeptidase isoform X1 [K01392; EC 3.4.24.15]
  PRKCA (126017297): protein kinase C alpha type [K02677; EC 2.7.11.13]
  TNF (125996221): tumor necrosis factor [K03156]
  KNG1 (126011862): LOW QUALITY PROTEIN: kininogen-1 [K03898]
  F2RL1 (126001873): proteinase-activated receptor 2 [K04234]
  IL1B (126024019): interleukin-1 beta [K04519]
  126003511: guanine nucleotide-binding protein G(q) subunit alpha [K04634]
  IFNG (126022183): interferon gamma [K04687]
  MYD88 (125998189): myeloid differentiation primary response protein MyD88 [K04729]
  IL12A (126026256): interleukin-12 subunit alpha [K05406]
  IL12B (126011600): interleukin-12 subunit beta [K05425]
  IL10 (126004565): interleukin-10 [K05443]
  IL18 (126015838): interleukin 18 [K05482]
  PLCB1 (126017277): 1-phosphatidylinositol 4,5-bisphosphate phosphodiesterase beta-1 isoform X1 [K05858; EC 3.1.4.11]
  PLCB3 (126017588): 1-phosphatidylinositol 4,5-bisphosphate phosphodiesterase beta-3 [K05858; EC 3.1.4.11]
  PLCB4 (126018105): 1-phosphatidylinositol 4,5-bisphosphate phosphodiesterase beta-4 isoform X1 [K05858; EC 3.1.4.11]
  PLCB2 (126024570): 1-phosphatidylinositol 4,5-bisphosphate phosphodiesterase beta-2 [K05858; EC 3.1.4.11]
  LAMA4 (126005910): laminin subunit alpha-4 [K06241]
  ICAM1 (126030162): intercellular adhesion molecule 1 [K06490]
  SELE (126014292): E-selectin [K06494]
  VCAM1 (125997253): vascular cell adhesion protein 1 [K06527]
  126015875: immunoglobulin alpha-2 heavy chain-like [K06856]
  APOA1 (126015604): apolipoprotein A-I [K08757]
  TLR9 (126013565): LOW QUALITY PROTEIN: toll-like receptor 9 [K10161]
  NPPA (126011620): natriuretic peptide A [K12334]
  126000846: hemoglobin subunit alpha [K13822]
  126000847: hemoglobin subunit alpha [K13822]
  HBB (126018306): hemoglobin subunit beta isoform X1 [K13823]
  PRKCB (126030861): protein kinase C beta type isoform X1 [K19662; EC 2.7.11.13]
  PRKCG (126027978): protein kinase C gamma type [K19663; EC 2.7.11.13]

This pathway is African trypanosomiasis - Suncus etruscus (white-toothed pygmy shrew).
KEGG pathway setr05143
Class: Human Diseases > Infectious disease: parasitic
